EMBL GEMs Sphingomonas soli NBRC 100801: PHAs Metabolism
Organism: Sphingomonas soli NBRC 100801
14 reactions and 1 gene.
The model file names no subsystems; reactions are grouped by the subsystem or pathway that their identifiers have in BiGG, VMH, KEGG or MetaCyc, so a group may be only a fragment of its pathway.

1. DPHAPC100
   CoA + C10:0-Medium-chain length Polyhydroxyalkanoate. → (R)-Hydroxydecanoyl-CoA + Medium-chain length Polyhydroxyalkanoate growing.  (cytosol)

2. PHAPC100
   (R)-Hydroxydecanoyl-CoA + Medium-chain length Polyhydroxyalkanoate growing. → CoA + C10:0-Medium-chain length Polyhydroxyalkanoate.  (cytosol)
   Genes: WP_066800461.1

3. PHAPC120
   (R)-3-Hydroxydodecanoyl-CoA + Medium-chain length Polyhydroxyalkanoate growing. → CoA + C12:0-Medium-chain length Polyhydroxyalkanoate.  (cytosol)
   Genes: WP_066800461.1

4. DPHAPC120
   CoA + C12:0-Medium-chain length Polyhydroxyalkanoate. → (R)-3-Hydroxydodecanoyl-CoA + Medium-chain length Polyhydroxyalkanoate growing.  (cytosol)

5. PHAPC121
   (R)-Hydroxydodecanoyl-5-en-CoA + Medium-chain length Polyhydroxyalkanoate growing. → CoA + C12:1-Medium-chain length Polyhydroxyalkanoate.  (cytosol)
   Genes: WP_066800461.1

6. DPHAPC121
   CoA + C12:1-Medium-chain length Polyhydroxyalkanoate. → (R)-Hydroxydodecanoyl-5-en-CoA + Medium-chain length Polyhydroxyalkanoate growing.  (cytosol)

7. PHAPC140
   (R)-3-hydroxytetradecanoyl-coa + Medium-chain length Polyhydroxyalkanoate growing. → CoA + C14:0-Medium-chain length Polyhydroxyalkanoate.  (cytosol)
   Genes: WP_066800461.1

8. DPHAPC140
   CoA + C14:0-Medium-chain length Polyhydroxyalkanoate. → (R)-3-hydroxytetradecanoyl-coa + Medium-chain length Polyhydroxyalkanoate growing.  (cytosol)

9. PHAPC141
   (R)-3-hydroxy-cis-myristol-7-eoyl-CoA + Medium-chain length Polyhydroxyalkanoate growing. → CoA + C14:1-Medium-chain length Polyhydroxyalkanoate.  (cytosol)
   Genes: WP_066800461.1

10. DPHAPC141
   CoA + C14:1-Medium-chain length Polyhydroxyalkanoate. → (R)-3-hydroxy-cis-myristol-7-eoyl-CoA + Medium-chain length Polyhydroxyalkanoate growing.  (cytosol)

11. PHAPC60
   (R)-Hydroxyhexanoyl-CoA + Medium-chain length Polyhydroxyalkanoate growing. → CoA + C6:0-Medium-chain length Polyhydroxyalkanoate  (cytosol)
   Genes: WP_066800461.1

12. DPHAPC60
   CoA + C6:0-Medium-chain length Polyhydroxyalkanoate → (R)-Hydroxyhexanoyl-CoA + Medium-chain length Polyhydroxyalkanoate growing.  (cytosol)

13. PHAPC80
   (R)-Hydroxyoctanoyl-CoA + Medium-chain length Polyhydroxyalkanoate growing. → CoA + C8:0-Medium-chain length Polyhydroxyalkanoate.  (cytosol)
   Genes: WP_066800461.1

14. DPHAPC80
   CoA + C8:0-Medium-chain length Polyhydroxyalkanoate. → (R)-Hydroxyoctanoyl-CoA + Medium-chain length Polyhydroxyalkanoate growing.  (cytosol)